4-aminobenzoate biosynthesis

Organism: Brassica rapa ssp. Pekinensis
Source: ChinesecabbageCyc enzyme list, placed on PMN pathways by enzyme name (computationally predicted pathway/genome database)

Identifier: PWY-6543
Synonyms: pABA biosynthesis I; plastidial PABA biosynthesis; PABA biosynthesis in plastids; p-aminobenzoate biosynthesis I
Pathway class: 4-Aminobenzoate Biosynthesis
Linked pathways: 4-aminobenzoate -> tetrahydrofolate biosynthesis I
Evidence in the reference record: experimental

Summary (from the reference record of this pathway):
4-Aminobenzoate is an important metabolic intermediate, leading to the biosynthesis of various products such as folates, ubiquinone (in eukaryotes), and various bacterial antibiotics (e.g.. candicidin). 4-Aminobenzoate is produced from chorismate in two steps. In the first step EC 2.6.1.85, aminodeoxychorismate synthase, synthesizes 4-amino-4-deoxychorismate from chorismate and L-glutamine. The enzyme is composed from two subunit, PabA and PabB (in some organisms they are fused together into a bifunctional protein). PabA functions as a glutaminase, but only when in complex with PabB. PabB is an aminodeoxychorismate synthase that utilizes chorismate, and the nacent ammonia derived from glutamine hydrolysis by PabA, as substrates. In the absence of PabA, PabB can utilize added ammonia (at a reduced rate) to aminate chorismate and produce 4-amino-4-deoxychorismate [PMID 1637823, 2251281]. In the second step EC 4.1.3.38, aminodeoxychorismate lyase (PabC), forms the final product. The reaction involves the elimination of pyruvate from 4-amino-4-deoxychorismate with concomitant aromatization of the cyclohexadiene ring. The enzyme is classified as an α,β-lyase of the fold-type IV family, and requires pyridoxal 5'-phosphate for activity [PMID 11011151].

Steps:
1. chorismate + L-glutamine => 4-amino-4-deoxychorismate + L-glutamate (EC 2.6.1.85; PABASYN-RXN)
   enzyme: 4-amino-4-deoxychorismate synthase, encoded by BRAA04G021850.3.5C, BRAA07G019860.3.5C
2. 4-amino-4-deoxychorismate => H+ + 4-aminobenzoate + pyruvate (EC 4.1.3.38; ADCLY-RXN)
   enzyme: aminodeoxychorismate lyase, encoded by BRAA09G047710.3.5C

Genes (3): BRAA04G021850.3.5C, BRAA07G019860.3.5C, BRAA09G047710.3.5C
